# PGSC0003DMG400033576 targets

Organism: Solanum tuberosum
Source: PlantRegMap
Method: promoter scan with the factor's binding motif, no further support

Genes with the motif in their promoter (1211):
PGSC0003DMG400024679, PGSC0003DMG400014009, PGSC0003DMG400000320, PGSC0003DMG400031460, PGSC0003DMG400024708, PGSC0003DMG400027126, PGSC0003DMG400000720, PGSC0003DMG400015581, PGSC0003DMG400040140, PGSC0003DMG400043025, PGSC0003DMG400029587, PGSC0003DMG400016491, PGSC0003DMG400001115, PGSC0003DMG400040360, PGSC0003DMG400002205, PGSC0003DMG400023789, PGSC0003DMG400009063, PGSC0003DMG400013412, PGSC0003DMG400014991, PGSC0003DMG400038349, PGSC0003DMG400018315, PGSC0003DMG400001523, PGSC0003DMG400046545, PGSC0003DMG400010037, PGSC0003DMG400010967,
PGSC0003DMG400029509, PGSC0003DMG400023914, PGSC0003DMG400018704, PGSC0003DMG400034644, PGSC0003DMG400023449, PGSC0003DMG400044209, PGSC0003DMG403003505, PGSC0003DMG400006329, PGSC0003DMG400027852, PGSC0003DMG400002885, PGSC0003DMG400021755, PGSC0003DMG400007241, PGSC0003DMG400042099, PGSC0003DMG400041154, PGSC0003DMG400006491, PGSC0003DMG400013489, PGSC0003DMG400019030, PGSC0003DMG400040585, ERS, PGSC0003DMG400019191, PGSC0003DMG400043209, PGSC0003DMG400008395, PGSC0003DMG400020737, PGSC0003DMG400030033, PGSC0003DMG400045817,
PGSC0003DMG400045292, PGSC0003DMG400043836, PGSC0003DMG401013267, PGSC0003DMG400019965, PGSC0003DMG400009452, PGSC0003DMG400036896, PGSC0003DMG400001107, PGSC0003DMG400044904, PGSC0003DMG400022182, PGSC0003DMG402009228, PGSC0003DMG400037905, PGSC0003DMG400037620, PGSC0003DMG400017807, PGSC0003DMG400014210, PGSC0003DMG400039560, PGSC0003DMG400042943, PGSC0003DMG400029164, PGSC0003DMG400000861, PGSC0003DMG400005818, PGSC0003DMG400001395, PGSC0003DMG400045260, PGSC0003DMG400038374, PGSC0003DMG400008708, PGSC0003DMG400037438, PGSC0003DMG400006923,
PGSC0003DMG400026413, PGSC0003DMG400007843, PGSC0003DMG400000383, PGSC0003DMG400036035, PGSC0003DMG400024070, PGSC0003DMG400011669, PGSC0003DMG400023815, PGSC0003DMG400018274, PGSC0003DMG400047216, PGSC0003DMG400027010, PGSC0003DMG400024395, PGSC0003DMG400019835, PGSC0003DMG400006751, PGSC0003DMG400010420, PGSC0003DMG400046977, PGSC0003DMG402004220, PGSC0003DMG400047283, PGSC0003DMG400045450, PGSC0003DMG400041845, PGSC0003DMG400045783, PGSC0003DMG400016279, PGSC0003DMG400016880, PGSC0003DMG400015211, PGSC0003DMG401011260, PGSC0003DMG402010673,
PGSC0003DMG400044917, PGSC0003DMG400039564, PGSC0003DMG400037993, PGSC0003DMG400001234, PGSC0003DMG400028431, PGSC0003DMG400005302, PGSC0003DMG400040992, PGSC0003DMG400007268, PGSC0003DMG400043480, PGSC0003DMG400000974, PGSC0003DMG400015034, PGSC0003DMG400040225, PGSC0003DMG400040329, PGSC0003DMG400006008, PGSC0003DMG400037321, PGSC0003DMG400046994, PGSC0003DMG400039484, PGSC0003DMG400040108, PGSC0003DMG400035488, PGSC0003DMG400040909, PGSC0003DMG400009565, PGSC0003DMG400017105, PGSC0003DMG400018372, PGSC0003DMG400043703, PGSC0003DMG400024874,
PGSC0003DMG400036421, PGSC0003DMG400044129, PGSC0003DMG400039083, PGSC0003DMG400040624, PGSC0003DMG400045381, PGSC0003DMG400034391, PGSC0003DMG400037589, PGSC0003DMG400043085, PGSC0003DMG400009910, PGSC0003DMG400018460, PGSC0003DMG400014304, PGSC0003DMG400009483, PGSC0003DMG400014007, PGSC0003DMG400042820, PGSC0003DMG400029899, PGSC0003DMG400000622, PGSC0003DMG400004419, PGSC0003DMG400044408, PGSC0003DMG400027601, PGSC0003DMG400015501, PGSC0003DMG400011546, PGSC0003DMG400026071, PGSC0003DMG400021107, PGSC0003DMG400039889, PGSC0003DMG400034326,
PGSC0003DMG400036573, PGSC0003DMG400040229, PGSC0003DMG400034956, PGSC0003DMG400046856, PGSC0003DMG400030984, PGSC0003DMG400027149, PGSC0003DMG400037530, PGSC0003DMG400015002, PGSC0003DMG400047124, PGSC0003DMG400015327, PGSC0003DMG400013324, PGSC0003DMG400030492, PGSC0003DMG400044589, PGSC0003DMG400014406, PGSC0003DMG400027890, PGSC0003DMG400027238, PGSC0003DMG400004470, PGSC0003DMG400014688, PGSC0003DMG400008696, PGSC0003DMG400043587, PGSC0003DMG400016597, PGSC0003DMG400024235, PGSC0003DMG400034514, PGSC0003DMG400014428, TK,
PGSC0003DMG402029918, PGSC0003DMG400000965, PGSC0003DMG400014890, PGSC0003DMG401011224, PGSC0003DMG400045108, PGSC0003DMG400021288, PGSC0003DMG400041829, PGSC0003DMG400044403, PGSC0003DMG401019891, PGSC0003DMG400029569, PGSC0003DMG400038840, PGSC0003DMG401022411, PGSC0003DMG400013824, PGSC0003DMG401033036, PGSC0003DMG400039542, PGSC0003DMG400021827, PGSC0003DMG400003669, PGSC0003DMG400038300, PGSC0003DMG400006647, PGSC0003DMG401025018, PGSC0003DMG402011224, PGSC0003DMG400045293, PGSC0003DMG400026192, PGSC0003DMG400036394, PGSC0003DMG400043561,
PGSC0003DMG400016587, PGSC0003DMG400023812, PGSC0003DMG400016965, PGSC0003DMG400032124, PGSC0003DMG400012701, PGSC0003DMG400044824, PGSC0003DMG400000110, PGSC0003DMG400028863, PGSC0003DMG400019280, PGSC0003DMG400041504, PGSC0003DMG400004213, PGSC0003DMG400007911, PGSC0003DMG400017067, PGSC0003DMG400004446, PGSC0003DMG400041401, PGSC0003DMG401018705, PGSC0003DMG400045223, PGSC0003DMG400018206, PGSC0003DMG400008740, PGSC0003DMG400025536, PGSC0003DMG400022892, PGSC0003DMG400039666, PGSC0003DMG400015480, PGSC0003DMG400046949, PGSC0003DMG400007975,
PGSC0003DMG400014182, PGSC0003DMG400007831, PGSC0003DMG400038011, PGSC0003DMG400012975, PGSC0003DMG400009785, PGSC0003DMG400037175, PGSC0003DMG400022034, PGSC0003DMG400029252, PGSC0003DMG400026783, PGSC0003DMG400001327, PGSC0003DMG400005968, PGSC0003DMG400007379, PGSC0003DMG400012592, PGSC0003DMG400040395, PGSC0003DMG400018753, PGSC0003DMG400036776, PGSC0003DMG400003643, PGSC0003DMG400007249, PGSC0003DMG400009358, PGSC0003DMG400016397, PGSC0003DMG400000553, PGSC0003DMG400043252, PGSC0003DMG400045922, PGSC0003DMG400008170, PGSC0003DMG400035613,
PGSC0003DMG400023727, PGSC0003DMG400015107, PGSC0003DMG400018373, PGSC0003DMG400005501, PGSC0003DMG401028822, PGSC0003DMG400046183, PGSC0003DMG400007004, PGSC0003DMG402025831, PGSC0003DMG401028796, PGSC0003DMG400039834, PGSC0003DMG402028300, PGSC0003DMG400018772, PGSC0003DMG400027224, PGSC0003DMG400027029, PGSC0003DMG400043095, PGSC0003DMG400015402, PGSC0003DMG400010858, PGSC0003DMG400038059, PGSC0003DMG400005128, PGSC0003DMG400001858, PGSC0003DMG400029168, PGSC0003DMG400036716, PGSC0003DMG400006422, PGSC0003DMG400002940, PGSC0003DMG400004887,
PGSC0003DMG400039720, PGSC0003DMG402020453, PGSC0003DMG400000321, PGSC0003DMG400017351, PGSC0003DMG400021298, PGSC0003DMG400008562, PGSC0003DMG400017924, PGSC0003DMG400043762, PGSC0003DMG402000019, PGSC0003DMG400027818, PGSC0003DMG401003505, PGSC0003DMG400005515, PGSC0003DMG400007038, PGSC0003DMG400019629, PGSC0003DMG400035621, PGSC0003DMG400015857, PGSC0003DMG400036669, PGSC0003DMG400024397, PGSC0003DMG402032165, PGSC0003DMG400028789, PGSC0003DMG400025056, PGSC0003DMG400018898, PGSC0003DMG400037497, PGSC0003DMG400038476, PGSC0003DMG400028251,
PGSC0003DMG400031349, PGSC0003DMG400000154, PGSC0003DMG400003188, PGSC0003DMG400010156, PGSC0003DMG400012713, PGSC0003DMG400046284, PGSC0003DMG400044784, PGSC0003DMG400016470, PGSC0003DMG400029515, PGSC0003DMG400040211, PGSC0003DMG400014556, PGSC0003DMG400022340, PGSC0003DMG400046405, PGSC0003DMG400001207, PGSC0003DMG400019370, PGSC0003DMG400008138, PGSC0003DMG400046551, PGSC0003DMG400029266, PGSC0003DMG401028774, PGSC0003DMG400022641, PGSC0003DMG400004960, PGSC0003DMG400042347, PGSC0003DMG400038901, PGSC0003DMG400034377, PGSC0003DMG400014311,
PGSC0003DMG400000325, PGSC0003DMG400001428, PGSC0003DMG400029875, PGSC0003DMG400009302, PGSC0003DMG400044575, PGSC0003DMG400005756, PGSC0003DMG400043597, PGSC0003DMG400026301, PGSC0003DMG400041770, PGSC0003DMG400020508, PGSC0003DMG400013478, PGSC0003DMG400043069, PGSC0003DMG400035039, PGSC0003DMG400041636, PGSC0003DMG400029684, PGSC0003DMG400040355, PGSC0003DMG400034597, PGSC0003DMG400038478, PGSC0003DMG400014268, PGSC0003DMG400034404, PGSC0003DMG400033681, PGSC0003DMG400016379, PGSC0003DMG402031052, PGSC0003DMG402032547, PGSC0003DMG400024254,
PGSC0003DMG400012575, PGSC0003DMG400009343, PGSC0003DMG401012907, PGSC0003DMG400014816, PGSC0003DMG400043380, PGSC0003DMG400041687, PGSC0003DMG400022917, PGSC0003DMG400015264, PGSC0003DMG400022173, PGSC0003DMG400044257, PGSC0003DMG400023682, PGSC0003DMG400046368, PGSC0003DMG400015789, PGSC0003DMG402027166, PGSC0003DMG400016452, PGSC0003DMG400021302, PGSC0003DMG401020059, PGSC0003DMG400036131, PGSC0003DMG400011323, PGSC0003DMG400046642, PGSC0003DMG400013038, PGSC0003DMG400001715, PGSC0003DMG402007333, PGSC0003DMG400043912, PGSC0003DMG400047204,
PGSC0003DMG400020434, PGSC0003DMG400024057, PGSC0003DMG400004163, PGSC0003DMG400029616, PGSC0003DMG400019162, PGSC0003DMG400007230, PGSC0003DMG400019112, PGSC0003DMG400039808, PGSC0003DMG400042404, PGSC0003DMG400015575, PGSC0003DMG400019739, PGSC0003DMG400021368, PGSC0003DMG400042076, PGSC0003DMG400029109, PGSC0003DMG400026568, PGSC0003DMG400018991, PGSC0003DMG400022783, PGSC0003DMG400026383, PGSC0003DMG400031175, PGSC0003DMG400024811, PGSC0003DMG400004864, PGSC0003DMG400018573, PGSC0003DMG400042853, PGSC0003DMG402004125, PGSC0003DMG400016490,
PGSC0003DMG400004238, PGSC0003DMG402024607, PGSC0003DMG400022479, PGSC0003DMG400002360, PGSC0003DMG400027583, PGSC0003DMG400009075, PGSC0003DMG400043110, PGSC0003DMG400030578, PGSC0003DMG400039701, PGSC0003DMG400045851, PGSC0003DMG400015836, PGSC0003DMG400043740, STCESA3, PGSC0003DMG400008847, PGSC0003DMG402001095, PGSC0003DMG400039918, PGSC0003DMG400012306, PGSC0003DMG400041357, PGSC0003DMG400003905, PGSC0003DMG400013197, PGSC0003DMG400039000, PGSC0003DMG400036614, PGSC0003DMG400039898, PGSC0003DMG400005730, PGSC0003DMG400001009,
PGSC0003DMG400016620, PGSC0003DMG400046188, PGSC0003DMG400037300, PGSC0003DMG400001186, PGSC0003DMG400007178, PGSC0003DMG400008415, PGSC0003DMG400023880, PGSC0003DMG400016921, PGSC0003DMG400043679, PGSC0003DMG400028032, PGSC0003DMG400008650, PGSC0003DMG400041287, PGSC0003DMG400015112, PGSC0003DMG400046537, PGSC0003DMG400042617, PGSC0003DMG400040252, PGSC0003DMG400001577, PGSC0003DMG400036823, PGSC0003DMG400011000, PGSC0003DMG402000051, PGSC0003DMG400007755, PGSC0003DMG400013979, PGSC0003DMG400000385, PGSC0003DMG400026249, PGSC0003DMG400036800,
PGSC0003DMG400034330, PGSC0003DMG400041497, PGSC0003DMG400016518, PGSC0003DMG402001782, PGSC0003DMG400009365, PGSC0003DMG400037234, PGSC0003DMG400005004, PGSC0003DMG400009775, PGSC0003DMG400029852, PGSC0003DMG400036205, PGSC0003DMG400040241, PGSC0003DMG400040825, PGSC0003DMG400038320, PGSC0003DMG400035826, PGSC0003DMG400023532, PGSC0003DMG400008003, PGSC0003DMG401000201, PGSC0003DMG400009487, PGSC0003DMG401013639, PGSC0003DMG400021668, PGSC0003DMG400043666, PGSC0003DMG400020555, PGSC0003DMG400042974, PGSC0003DMG400032205, PGSC0003DMG402005190,
PGSC0003DMG400001820, PGSC0003DMG401011522, PGSC0003DMG400011238, PGSC0003DMG400043071, PGSC0003DMG400037108, PGSC0003DMG400022286, PGSC0003DMG400028153, PGSC0003DMG400019074, PGSC0003DMG400035379, PGSC0003DMG400014738, PGSC0003DMG400008957, PGSC0003DMG400037147, PGSC0003DMG400028632, PGSC0003DMG400040879, PGSC0003DMG400042855, PGSC0003DMG400045421, PGSC0003DMG400029659, PGSC0003DMG400036210, PGSC0003DMG400041337, PGSC0003DMG400010725, PGSC0003DMG400041698, PGSC0003DMG400011007, PGSC0003DMG400000167, PGSC0003DMG401004716, PGSC0003DMG400045029,
PGSC0003DMG400043005, PGSC0003DMG400010582, PGSC0003DMG400045626, PGSC0003DMG400013093, PGSC0003DMG400047122, PGSC0003DMG400024049, PGSC0003DMG400044293, PGSC0003DMG400025079, PGSC0003DMG400028652, PGSC0003DMG400046010, PGSC0003DMG400043902, PGSC0003DMG400017051, PGSC0003DMG400017393, PGSC0003DMG400004995, PGSC0003DMG400025385, PGSC0003DMG400035584, PGSC0003DMG400008177, PGSC0003DMG400031509, PGSC0003DMG400046367, PGSC0003DMG400040675, PGSC0003DMG400030950, PGSC0003DMG400010620, PGSC0003DMG401018223, PGSC0003DMG400029041, PGSC0003DMG400002381,
PGSC0003DMG400044206, PGSC0003DMG400030073, PGSC0003DMG400035859, PGSC0003DMG400018972, PGSC0003DMG400017749, PGSC0003DMG400002225, PGSC0003DMG400004865, PGSC0003DMG402010026, PGSC0003DMG400029205, PGSC0003DMG400037114, PGSC0003DMG400034628, PGSC0003DMG400001781, PGSC0003DMG400020095, PGSC0003DMG400030082, PGSC0003DMG400045058, PGSC0003DMG400040720, PGSC0003DMG400010133, PGSC0003DMG400044249, PGSC0003DMG402030920, PGSC0003DMG400040083, PGSC0003DMG400029404, PGSC0003DMG400003920, PGSC0003DMG400046165, PGSC0003DMG400015358, PGSC0003DMG400012717,
PGSC0003DMG400042221, PGSC0003DMG400044961, PGSC0003DMG400040175, PGSC0003DMG400038988, PGSC0003DMG400019746, PGSC0003DMG400017561, PGSC0003DMG400012846, PGSC0003DMG400000565, PGSC0003DMG400000468, PGSC0003DMG402027371, PGSC0003DMG400011279, PGSC0003DMG400014200, PGSC0003DMG400038112, PGSC0003DMG400013223, PGSC0003DMG400045409, PGSC0003DMG400035537, PGSC0003DMG400029466, PGSC0003DMG400019389, PGSC0003DMG400011062, PGSC0003DMG400046966, PGSC0003DMG400010436, PGSC0003DMG400037873, PGSC0003DMG400014838, PGSC0003DMG400041538, PGSC0003DMG400006773,
PGSC0003DMG400022706, PGSC0003DMG400041351, PGSC0003DMG400000235, PGSC0003DMG400028180, PGSC0003DMG400007016, PGSC0003DMG401019176, PGSC0003DMG400009311, PGSC0003DMG400035656, PGSC0003DMG400000122, PGSC0003DMG400021328, PGSC0003DMG400001006, PGSC0003DMG400045217, PGSC0003DMG400037301, PGSC0003DMG400028150, PGSC0003DMG400045341, PGSC0003DMG400012628, PGSC0003DMG400004793, PGSC0003DMG400016381, PGSC0003DMG402023368, PGSC0003DMG400011455, PGSC0003DMG400042757, PGSC0003DMG400009882, PGSC0003DMG400007775, PGSC0003DMG401011239, WIN2,
PGSC0003DMG400038830, PGSC0003DMG400039516, PGSC0003DMG402032256, PGSC0003DMG401003979, PGSC0003DMG400016785, PGSC0003DMG400029140, PGSC0003DMG400005064, PGSC0003DMG400040405, PGSC0003DMG400002515, PGSC0003DMG400018578, PGSC0003DMG400012310, PGSC0003DMG400037439, PGSC0003DMG400003264, PGSC0003DMG400028024, PGSC0003DMG400044843, PGSC0003DMG400042582, PGSC0003DMG400020441, PGSC0003DMG400046675, PGSC0003DMG400010526, PGSC0003DMG400044913, PGSC0003DMG400009938, PGSC0003DMG400045589, PGSC0003DMG400043823, PGSC0003DMG400017368, PGSC0003DMG400043635,
PGSC0003DMG400033687, PGSC0003DMG400042334, PGSC0003DMG400044380, PGSC0003DMG400001823, PGSC0003DMG400012442, PGSC0003DMG400037886, PGSC0003DMG400017189, PGSC0003DMG400026362, PGSC0003DMG400027658, PGSC0003DMG400021348, PGSC0003DMG400021974, PGSC0003DMG400034705, PGSC0003DMG400036225, PGSC0003DMG400018113, PGSC0003DMG401005724, PGSC0003DMG400017431, PGSC0003DMG400027052, PGSC0003DMG400008656, PGSC0003DMG400045131, PGSC0003DMG400015727, PGSC0003DMG400043459, PGSC0003DMG400047031, PGSC0003DMG400039126, PGSC0003DMG400015061, PGSC0003DMG400024437,
PGSC0003DMG400042920, PGSC0003DMG400013544, PGSC0003DMG400029541, PGSC0003DMG400027647, PGSC0003DMG400015156, PGSC0003DMG400021830, PGSC0003DMG400001539, PGSC0003DMG400010338, PGSC0003DMG400043472, PGSC0003DMG400021558, PGSC0003DMG400030306, PGSC0003DMG400019215, PGSC0003DMG400030457, PGSC0003DMG400039621, PGSC0003DMG400026831, PGSC0003DMG400017776, PGSC0003DMG400000213, PGSC0003DMG400017952, PGSC0003DMG400040184, PGSC0003DMG400008982, PGSC0003DMG400003912, PGSC0003DMG400035266, PGSC0003DMG400010643, PGSC0003DMG400043741, PGSC0003DMG400009499,
PGSC0003DMG402009306, PGSC0003DMG400031799, PGSC0003DMG400015545, PGSC0003DMG400021844, PGSC0003DMG400036888, PGSC0003DMG400040606, PGSC0003DMG400016756, PGSC0003DMG400038126, PGSC0003DMG400037298, PGSC0003DMG400028669, PGSC0003DMG400005933, PGSC0003DMG400004508, PGSC0003DMG400035190, PGSC0003DMG400038090, PGSC0003DMG400036619, PGSC0003DMG400041012, PGSC0003DMG400029272, PGSC0003DMG400031137, PGSC0003DMG400018814, PGSC0003DMG400007051, PGSC0003DMG400040064, PGSC0003DMG401012139, PGSC0003DMG400039881, PGSC0003DMG400034509, PGSC0003DMG400024040,
PGSC0003DMG400029652, PGSC0003DMG400004895, PGSC0003DMG401031052, PGSC0003DMG400043900, PGSC0003DMG400035901, PGSC0003DMG400018309, PGSC0003DMG400028703, PGSC0003DMG400039994, PGSC0003DMG400020752, PGSC0003DMG400040570, PGSC0003DMG400045026, PGSC0003DMG400002887, PGSC0003DMG400029556, PGSC0003DMG400045504, PGSC0003DMG400003886, PGSC0003DMG400006397, PGSC0003DMG400012855, PGSC0003DMG400044230, PGSC0003DMG400008109, PGSC0003DMG400015405, PGSC0003DMG400016741, PGSC0003DMG400016400, PGSC0003DMG400011580, PGSC0003DMG400003885, PGSC0003DMG400011082,
PGSC0003DMG400023147, PGSC0003DMG402011367, PGSC0003DMG400009062, PGSC0003DMG400041385, PGSC0003DMG400044361, PGSC0003DMG400007002, PGSC0003DMG400007518, PGSC0003DMG400035887, PGSC0003DMG400002330, PGSC0003DMG400005172, PGSC0003DMG400009258, PGSC0003DMG400026527, PGSC0003DMG400039605, PGSC0003DMG400044792, PGSC0003DMG400026718, PGSC0003DMG400022768, PGSC0003DMG400020969, PGSC0003DMG400004511, PGSC0003DMG400023390, PGSC0003DMG400010257, PGSC0003DMG400007313, PGSC0003DMG400001479, PGSC0003DMG400044264, PGSC0003DMG400038171, PGSC0003DMG400011830,
PGSC0003DMG400010794, PGSC0003DMG400008163, PGSC0003DMG400016560, PGSC0003DMG400041464, PGSC0003DMG400021897, PGSC0003DMG400036488, PGSC0003DMG400019871, PGSC0003DMG400020738, PGSC0003DMG400025087, PGSC0003DMG400043624, PGSC0003DMG400013541, PGSC0003DMG400047249, PGSC0003DMG400016644, PGSC0003DMG400047242, PGSC0003DMG400021006, PGSC0003DMG400022525, PGSC0003DMG400044105, PGSC0003DMG400041550, PGSC0003DMG400041414, PGSC0003DMG400005850, PGSC0003DMG400041528, PGSC0003DMG402004120, PGSC0003DMG400028312, PGSC0003DMG401003142, PGSC0003DMG400045097,
PGSC0003DMG400019205, PGSC0003DMG400007036, PGSC0003DMG402024737, PGSC0003DMG400024810, PGSC0003DMG400035000, PGSC0003DMG400008557, PGSC0003DMG400000419, PGSC0003DMG400020861, PGSC0003DMG400046652, PGSC0003DMG400039452, PGSC0003DMG400030734, PGSC0003DMG400008255, PGSC0003DMG400025084, PGSC0003DMG400026658, PGSC0003DMG400013783, PGSC0003DMG400018220, PGSC0003DMG400043689, PGSC0003DMG400022528, PGSC0003DMG400036150, PGSC0003DMG400024577, PGSC0003DMG400020665, PGSC0003DMG400043401, PGSC0003DMG401020104, PGSC0003DMG400034803, PGSC0003DMG400023424,
PGSC0003DMG400040967, PGSC0003DMG400009677, PGSC0003DMG400015930, PGSC0003DMG400010662, PGSC0003DMG401014520, PGSC0003DMG400035832, PGSC0003DMG400021520, PGSC0003DMG400003711, PGSC0003DMG400029984, PGSC0003DMG400011649, PGSC0003DMG400012349, GLDH, PGSC0003DMG400034844, PGSC0003DMG400035355, PGSC0003DMG400010161, PGSC0003DMG400015029, PGSC0003DMG400043043, PGSC0003DMG400014637, ATG8CL, PGSC0003DMG400044362, PGSC0003DMG400043408, PGSC0003DMG400045196, PGSC0003DMG400009737, PGSC0003DMG400023643, PGSC0003DMG400020167,
PGSC0003DMG400043694, PGSC0003DMG400030915, PGSC0003DMG400017483, PGSC0003DMG400042934, PGSC0003DMG400039999, PGSC0003DMG400017908, PGSC0003DMG400011746, PGSC0003DMG400037544, PGSC0003DMG400015109, PGSC0003DMG400038576, PGSC0003DMG400002549, PGSC0003DMG400039127, PGSC0003DMG400003851, PGSC0003DMG400027664, PGSC0003DMG400026524, PGSC0003DMG400008029, PGSC0003DMG400018743, PGSC0003DMG400022932, PGSC0003DMG400021576, PGSC0003DMG400046459, PGSC0003DMG400041898, PGSC0003DMG400017593, PGSC0003DMG400028958, PGSC0003DMG400014039, PGSC0003DMG400001896,
PGSC0003DMG400020160, PGSC0003DMG400021002, PGSC0003DMG400006821, PGSC0003DMG400020234, PGSC0003DMG400003788, PGSC0003DMG400026111, PGSC0003DMG401023562, PGSC0003DMG400045315, PGSC0003DMG400043086, PGSC0003DMG400041824, PGSC0003DMG400029320, PGSC0003DMG400018902, PGSC0003DMG401022708, PGSC0003DMG400013675, PGSC0003DMG400025169, PGSC0003DMG400012771, PGSC0003DMG400047053, PGSC0003DMG400037754, PGSC0003DMG400021265, PGSC0003DMG400037089, PGSC0003DMG400026184, PGSC0003DMG400007278, PGSC0003DMG400014161, PGSC0003DMG400017050, PGSC0003DMG400042860,
PGSC0003DMG400021986, PGSC0003DMG403018402, PGSC0003DMG400015525, PGSC0003DMG400007823, PGSC0003DMG400020014, GAME9, PGSC0003DMG400021620, PGSC0003DMG400004483, PGSC0003DMG402029354, PGSC0003DMG400040050, PGSC0003DMG400031743, PGSC0003DMG400029555, PGSC0003DMG400000985, PGSC0003DMG400018984, PGSC0003DMG400005703, PGSC0003DMG400014930, PGSC0003DMG400038977, PGSC0003DMG400024449, PGSC0003DMG400029790, PGSC0003DMG400044941, PGSC0003DMG400015823, PGSC0003DMG400037577, PGSC0003DMG400029735, PGSC0003DMG400044938, PGSC0003DMG400014849,
PGSC0003DMG400016564, PGSC0003DMG400035905, PGSC0003DMG400029399, PGSC0003DMG400036598, PGSC0003DMG400031395, PGSC0003DMG400030439, PGSC0003DMG400021839, PGSC0003DMG400014419, PGSC0003DMG400023572, PGSC0003DMG400003526, PGSC0003DMG400041171, PGSC0003DMG400045869, PGSC0003DMG400027098, PGSC0003DMG400046169, PGSC0003DMG400020929, PGSC0003DMG400040039, PGSC0003DMG400041427, PGSC0003DMG400021119, PGSC0003DMG402000097, PGSC0003DMG400028219, PGSC0003DMG400006808, PGSC0003DMG400042823, PGSC0003DMG400018680, PGSC0003DMG400046001, PGSC0003DMG400030217,
PGSC0003DMG400014058, PGSC0003DMG400009525, PGSC0003DMG400035431, PGSC0003DMG400035602, PGSC0003DMG401000410, PGSC0003DMG400017882, PGSC0003DMG400027122, PGSC0003DMG400007312, PGSC0003DMG402000100, PGSC0003DMG400027181, PGSC0003DMG400034340, PGSC0003DMG400041034, PGSC0003DMG400018977, PGSC0003DMG400026811, PGSC0003DMG400041112, PGSC0003DMG400030615, PGSC0003DMG400025766, PGSC0003DMG400010573, PGSC0003DMG401027394, PGSC0003DMG400043995, PGSC0003DMG400023593, PGSC0003DMG400044825, PGSC0003DMG400015696, PGSC0003DMG400017477, PGSC0003DMG400043059,
PGSC0003DMG400025058, PGSC0003DMG400015543, PGSC0003DMG400003713, PGSC0003DMG400038174, PGSC0003DMG400009111, PGSC0003DMG400026361, PGSC0003DMG400020387, PGSC0003DMG400012004, PGSC0003DMG400045355, PGSC0003DMG402006099, PGSC0003DMG400037984, PGSC0003DMG400036344, PGSC0003DMG400001086, PGSC0003DMG400020940, PGSC0003DMG400042698, PGSC0003DMG400014836, PGSC0003DMG400000340, PGSC0003DMG400034997, PGSC0003DMG400024262, PGSC0003DMG400014918, PGSC0003DMG400043424, PGSC0003DMG400019960, PGSC0003DMG400027072, PGSC0003DMG400035647, PGSC0003DMG400026534,
PGSC0003DMG400040022, PGSC0003DMG400003212, PGSC0003DMG400022540, PGSC0003DMG400041812, PGSC0003DMG400013383, PGSC0003DMG400030925, PGSC0003DMG400013557, PGSC0003DMG400028247, PGSC0003DMG400004624, PGSC0003DMG400038903, PGSC0003DMG400010774, PGSC0003DMG400006571, PGSC0003DMG400042490, PGSC0003DMG400034667, PGSC0003DMG400046159, PGSC0003DMG400021262, PGSC0003DMG400044367, PGSC0003DMG400020920, PGSC0003DMG400035344, PGSC0003DMG400039832, PGSC0003DMG400047177, PGSC0003DMG400022852, PGSC0003DMG400007366, PGSC0003DMG400007842, PGSC0003DMG400029407,
PGSC0003DMG400029902, PGSC0003DMG400020224, PGSC0003DMG400011867, PGSC0003DMG400004456, PGSC0003DMG400030238, PGSC0003DMG400014236, PGSC0003DMG400043328, PGSC0003DMG400031276, PGSC0003DMG400036367, PGSC0003DMG400027457, PGSC0003DMG400040897, PGSC0003DMG400031081, PGSC0003DMG400040476, PGSC0003DMG400019448, PGSC0003DMG400009713, PGSC0003DMG400021178, PGSC0003DMG400038488, PGSC0003DMG400025718, PGSC0003DMG400007969, PGSC0003DMG400015798, PGSC0003DMG400035879, PGSC0003DMG400038729, PGSC0003DMG400046430, PGSC0003DMG400023726, PGSC0003DMG400005348,
PGSC0003DMG400015278, PGSC0003DMG400038379, PGSC0003DMG400043950, PGSC0003DMG400017734, PGSC0003DMG400024135, PGSC0003DMG400043277, PGSC0003DMG400017683, PGSC0003DMG400021586, PGSC0003DMG400014309, PGSC0003DMG400030770, PGSC0003DMG400014854, PGSC0003DMG400031212, PGSC0003DMG400021186, PGSC0003DMG400030992, PGSC0003DMG400036597, PGSC0003DMG400017576, PGSC0003DMG400037524, PGSC0003DMG400015030, PGSC0003DMG400016505, PGSC0003DMG400040507, PGSC0003DMG400029789, PGSC0003DMG400011361, PGSC0003DMG400004479, PGSC0003DMG400035922, PGSC0003DMG402004578,
PGSC0003DMG400017480, PGSC0003DMG400015911, PGSC0003DMG400012973, PGSC0003DMG400025184, PGSC0003DMG400027318, PGSC0003DMG400042441, PGSC0003DMG400021952, PGSC0003DMG400029962, PGSC0003DMG400012863, PGSC0003DMG400028208, PGSC0003DMG402010311, PGSC0003DMG400036182, PGSC0003DMG400017128, PGSC0003DMG400038074, PGSC0003DMG400014523, PGSC0003DMG400036245, PGSC0003DMG400018184, PGSC0003DMG400030382, PGSC0003DMG400037274, PGSC0003DMG401000076, PGSC0003DMG400028342, PGSC0003DMG400020347, PGSC0003DMG400009602, PGSC0003DMG400047188, PGSC0003DMG400040997,
PGSC0003DMG400037058, PGSC0003DMG400009194, PGSC0003DMG400044580, PGSC0003DMG400001087, PGSC0003DMG402004358, PGSC0003DMG400012797, PGSC0003DMG400037548, PGSC0003DMG400009556, PGSC0003DMG400035202, PGSC0003DMG400025618, PGSC0003DMG400000370, PGSC0003DMG400009926, PGSC0003DMG400008575, PGSC0003DMG400008352, PGSC0003DMG400027222, PGSC0003DMG400041405, PGSC0003DMG400007281, PGSC0003DMG400031086, PGSC0003DMG400027548, PGSC0003DMG400002105, PGSC0003DMG400005205, PGSC0003DMG400037924, PGSC0003DMG400046286, PGSC0003DMG400019277, PGSC0003DMG400031369,
PGSC0003DMG400022177, PGSC0003DMG400013366, PGSC0003DMG400016133, PGSC0003DMG401032256, PGSC0003DMG400008197, PGSC0003DMG400038223, PGSC0003DMG400037693, PGSC0003DMG400007006, PGSC0003DMG400007543, PGSC0003DMG400000165, PGSC0003DMG400031454, PGSC0003DMG400027783, PGSC0003DMG400034799, PGSC0003DMG400016455, PGSC0003DMG400029465, PGSC0003DMG400039688, PGSC0003DMG400035186, PGSC0003DMG400043578, PGSC0003DMG400018132, PGSC0003DMG400044896, PGSC0003DMG400046625, PGSC0003DMG400047226, PGSC0003DMG400025738, PGSC0003DMG400004976, PGSC0003DMG400046803,
PGSC0003DMG400031217, PGSC0003DMG401008288, PGSC0003DMG400015324, PGSC0003DMG400004673, PGSC0003DMG402010492, PGSC0003DMG400031294, PGSC0003DMG400022141, PGSC0003DMG400034479, PGSC0003DMG400007310, PGSC0003DMG400018561, PGSC0003DMG400023748, PGSC0003DMG400006667, PGSC0003DMG400019976, PGSC0003DMG400020644, PGSC0003DMG400015320, PGSC0003DMG400027914, PGSC0003DMG400016298, PGSC0003DMG400046957, PGSC0003DMG400023981, PGSC0003DMG402021841, PGSC0003DMG400001739, PGSC0003DMG400027642, PGSC0003DMG400023357, PGSC0003DMG400021589, PGSC0003DMG400015687,
PGSC0003DMG400011764, PGSC0003DMG401026974, PGSC0003DMG400013510, PGSC0003DMG400040632, PGSC0003DMG403006909, PGSC0003DMG400033622, PGSC0003DMG400036166, PGSC0003DMG400013257, PGSC0003DMG401023438, XEGIP4, PGSC0003DMG400030051, PGSC0003DMG400040246, PGSC0003DMG400009451, PGSC0003DMG400046718, PGSC0003DMG400022845, PGSC0003DMG400013984, PGSC0003DMG400005661, PGSC0003DMG400036490, PGSC0003DMG400027533, PGSC0003DMG400000453, PGSC0003DMG400039592, PGSC0003DMG400007184, PGSC0003DMG400045199, PGSC0003DMG402027350, PGSC0003DMG400023036,
PGSC0003DMG400039318, PGSC0003DMG400046897, PGSC0003DMG400020544, PGSC0003DMG400023646, PGSC0003DMG400034475, PGSC0003DMG400039305, PGSC0003DMG400009210, PGSC0003DMG401028685, PGSC0003DMG402010988, PGSC0003DMG400016447, PGSC0003DMG400005017, PGSC0003DMG400002184, PGSC0003DMG400002666, PGSC0003DMG400018683, PGSC0003DMG400008529, PGSC0003DMG400035419, PGSC0003DMG400034526, PGSC0003DMG400023767, PGSC0003DMG400045225, PGSC0003DMG400022219, PGSC0003DMG400020669, PGSC0003DMG400016197, PGSC0003DMG400028909, PGSC0003DMG400023678, PGSC0003DMG400030882,
PGSC0003DMG400020118, PGSC0003DMG400045487, PGSC0003DMG400017296, PGSC0003DMG400043831, PGSC0003DMG400046085, PGSC0003DMG400040345, PGSC0003DMG400042998, PGSC0003DMG400001091, PGSC0003DMG400023773, PGSC0003DMG400026989, PGSC0003DMG400019645
